A KEGG organism pathway
Organism: Niabella soli (Prokaryotes > Bacteria > Bacteroidota > Niabella)
The steps and any description are KEGG's general ones. This genome's genes are matched to them by orthology.

[Reaction sequence 1 (genes listed for only part of it)]
1. Acetyl-CoA + Oxaloacetate <=> Citrate. Citrate + CoA <=> Acetyl-CoA + H2O + Oxaloacetate (R00351, EC 2.3.3.1). Catalysed by citrate synthase: NIASO_07620.
2. Citrate <=> cis-Aconitate. Citrate <=> cis-Aconitate + H2O (R01325, EC 4.2.1.3). Catalysed by aconitate hydratase A / 2-methylisocitrate dehydratase: NIASO_19380, NIASO_19885.
3. cis-Aconitate <=> Isocitrate. Isocitrate <=> cis-Aconitate + H2O (R01900, EC 4.2.1.3). Catalysed by aconitate hydratase A / 2-methylisocitrate dehydratase: NIASO_19380, NIASO_19885.
4. Isocitrate => Glyoxylate. Reaction R00479. No gene is listed for this step.
5. Acetyl-CoA + Glyoxylate => (S)-Malate. Reaction R00472 or R00473 then R10612. No gene is listed for this step.
6. (S)-Malate <=> Oxaloacetate. (S)-Malate + NAD+ <=> Oxaloacetate + NADH + H+ (R00342, EC 1.1.1.37). Catalysed by malate dehydrogenase: NIASO_02730.

[Reaction sequence 2 (genes listed for only part of it)]
1. Propanoyl-CoA => (S)-Methylmalonyl-CoA. Reaction R01859. No gene is listed for this step.
2. (S)-Methylmalonyl-CoA => (R)-Methylmalonyl-CoA. (R)-Methylmalonyl-CoA <=> (S)-Methylmalonyl-CoA (R02765, EC 5.1.99.1). Catalysed by methylmalonyl-CoA/ethylmalonyl-CoA epimerase: NIASO_20335.
3. (R)-Methylmalonyl-CoA <=> Succinyl-CoA (R00833, EC 5.4.99.2). Catalysed by methylmalonyl-CoA mutase, N-terminal domain: NIASO_08900; methylmalonyl-CoA mutase, C-terminal domain: NIASO_17890.

[Further reactions]
* Acetyl-CoA => Acetoacetyl-CoA. 2 Acetyl-CoA <=> CoA + Acetoacetyl-CoA (R00238, EC 2.3.1.9). Catalysed by acetyl-CoA C-acetyltransferase: NIASO_04510.
* (2S)-Ethylmalonyl-CoA <=> (2R)-Ethylmalonyl-CoA (R09979, EC 5.1.99.1). Catalysed by methylmalonyl-CoA/ethylmalonyl-CoA epimerase: NIASO_20335.
* Glycine => L-Serine. 5,10-Methylenetetrahydrofolate + Glycine + H2O <=> Tetrahydrofolate + L-Serine (R00945, EC 2.1.2.1). Catalysed by glycine hydroxymethyltransferase: glyA (NIASO_11430).
* Hydroxypyruvate => D-Glycerate. D-Glycerate + NAD+ <=> Hydroxypyruvate + NADH + H+ (R01388, EC 1.1.1.26). Catalysed by glyoxylate reductase: NIASO_15235.
* Glycine => Ammonia. Glycine + Tetrahydrofolate + NAD+ <=> 5,10-Methylenetetrahydrofolate + Ammonia + CO2 + NADH + H+ (R01221, EC 1.4.1.27). Catalysed by glycine cleavage system P protein (glycine dehydrogenase): NIASO_02200; dihydrolipoyl dehydrogenase: NIASO_08945; glycine cleavage system T protein (aminomethyltransferase): NIASO_15120; glycine cleavage system H protein: NIASO_13710.
* Glycolate <=> Glyoxylate. Glycolate + NAD+ <=> Glyoxylate + NADH + H+ (R00717, EC 1.1.1.26). Catalysed by glyoxylate reductase: NIASO_15235.
* L-Glutamate => L-Glutamine. ATP + L-Glutamate + Ammonia <=> ADP + Orthophosphate + L-Glutamine (R00253, EC 6.3.1.2). Catalysed by glutamine synthetase: NIASO_00100.
* Hydroxypyruvate <=> 2-Hydroxy-3-oxopropanoate (R01394, EC 5.3.1.22). Catalysed by hydroxypyruvate isomerase: NIASO_05600, NIASO_13050.
* D-Glycerate => 2-Phospho-D-glycerate. D-Glycerate + ATP <=> 2-Phospho-D-glycerate + ADP (R08572, EC 2.7.1.165). Catalysed by glycerate 2-kinase: NIASO_17270.
* Acetate => Acetyl-CoA. ATP + Acetate + CoA <=> AMP + Diphosphate + Acetyl-CoA (R00235, EC 6.2.1.1). Catalysed by acetyl-CoA synthetase: NIASO_10055.
* 4-Hydroxy-2-oxoglutarate <=> Pyruvate + Glyoxylate (R00470, EC 4.1.3.42). Catalysed by 2-dehydro-3-deoxyphosphogluconate aldolase / (4S)-4-hydroxy-2-oxoglutarate aldolase: NIASO_18750.
* N-Formylderivatives => Formate. 10-Formyltetrahydrofolate + H2O <=> Formate + Tetrahydrofolate (R00944, EC 3.5.1.10). Catalysed by formyltetrahydrofolate deformylase: NIASO_01150.

Name of this pathway: Glyoxylate and dicarboxylate metabolism - Niabella soli
KEGG pathway nso00630
Class: Metabolism > Carbohydrate metabolism

[Modules complete in this genome]
* Glycine cleavage system (M00621)
